Organism: Vespula pensylvanica. Proteins placed by automatic annotation (unreviewed entries).

Sub-pathway: CTP from UDP
Step 2 of 2: CTP synthase (glutamine hydrolyzing) (EC 6.3.4.2). Genes: H0235_002909 (A0A834PB41)
  UTP + L-glutamine + ATP + H2O = CTP + L-glutamate + ADP + phosphate + 2 H(+) [RHEA:26426]

Pathway: CTP biosynthesis via de novo pathway (pyrimidine metabolism) in Vespula pensylvanica.
